Pathway: Alanine, aspartate and glutamate metabolism - Stenotrophomonas aracearum
KEGG pathway sarc00250
Organism: Stenotrophomonas aracearum (Prokaryotes > Bacteria > other Gammaproteobacteria > Stenotrophomonas)
Derived from the reference map by orthology, which does not show that the pathway is active here.
Only part of this genome's gene assignments is listed here.
Class: Metabolism > Amino acid metabolism

Reactions:
* L-Glutamate <=> Ammonia + 2-Oxoglutarate. L-Glutamate + NADP+ + H2O <=> 2-Oxoglutarate + Ammonia + NADPH + H+ (R00248, EC 1.4.1.13). Catalysed by glutamate synthase (NADPH) large chain: gltB (PDM28_00675).
* L-Glutamine + 2-Oxoglutarate => L-Glutamate. 2 L-Glutamate + NADP+ <=> L-Glutamine + 2-Oxoglutarate + NADPH + H+ (R00114, EC 1.4.1.13). Catalysed by glutamate synthase (NADPH) large chain: gltB.
* L-Glutamine => Ammonia + L-Glutamate. L-Glutamine + H2O <=> L-Glutamate + Ammonia (R00256, EC 6.3.5.5). Catalysed by carbamoyl-phosphate synthase large subunit: carB (PDM28_08450); carbamoyl-phosphate synthase small subunit: carA (PDM28_08445).
* L-Glutamine => Carbamoyl phosphate. 2 ATP + L-Glutamine + HCO3- + H2O <=> 2 ADP + Orthophosphate + L-Glutamate + Carbamoyl phosphate (R00575, EC 6.3.5.5). Catalysed by carbamoyl-phosphate synthase large subunit: carB; carbamoyl-phosphate synthase small subunit: carA.
* L-Glutamine => 5-Phosphoribosylamine. 5-Phosphoribosylamine + Diphosphate + L-Glutamate <=> L-Glutamine + 5-Phospho-alpha-D-ribose 1-diphosphate + H2O (R01072, EC 2.4.2.14). Catalysed by amidophosphoribosyltransferase: purF (PDM28_04255).
* (S)-1-Pyrroline-5-carboxylate <=> L-Glutamate. (S)-1-Pyrroline-5-carboxylate + NAD+ + 2 H2O <=> L-Glutamate + NADH + H+ (R00707, EC 1.2.1.88). Catalysed by RHH-type transcriptional regulator, proline utilization regulon repressor / proline dehydrogenase / delta 1-pyrroline-5-carboxylate dehydrogenase: putA (PDM28_02030).
* (S)-1-Pyrroline-5-carboxylate <=> L-Glutamate. (S)-1-Pyrroline-5-carboxylate + NADP+ + 2 H2O <=> L-Glutamate + NADPH + H+ (R00708, EC 1.2.1.88). Catalysed by RHH-type transcriptional regulator, proline utilization regulon repressor / proline dehydrogenase / delta 1-pyrroline-5-carboxylate dehydrogenase: putA.
* L-Asparagine => L-Aspartate. L-Asparagine + H2O <=> L-Aspartate + Ammonia (R00485, EC 3.5.1.1). Catalysed by L-asparaginase / beta-aspartyl-peptidase: PDM28_03895.
* L-Aspartate <=> L-Asparagine. ATP + L-Aspartate + L-Glutamine + H2O <=> AMP + Diphosphate + L-Asparagine + L-Glutamate (R00578, EC 6.3.5.4). Catalysed by asparagine synthase (glutamine-hydrolysing): asnB (PDM28_06500), asnB (PDM28_12160).
* L-Aspartate => N6-(1,2-Dicarboxyethyl)-AMP. GTP + IMP + L-Aspartate <=> GDP + Orthophosphate + N6-(1,2-Dicarboxyethyl)-AMP (R01135, EC 6.3.4.4). Catalysed by adenylosuccinate synthase: PDM28_14110.
* N6-(1,2-Dicarboxyethyl)-AMP => Fumarate. N6-(1,2-Dicarboxyethyl)-AMP <=> Fumarate + AMP (R01083, EC 4.3.2.2). Catalysed by adenylosuccinate lyase: purB (PDM28_12115).
* L-Aspartate => N-Carbamoyl-L-aspartate. Carbamoyl phosphate + L-Aspartate <=> Orthophosphate + N-Carbamoyl-L-aspartate (R01397, EC 2.1.3.2). Catalysed by aspartate carbamoyltransferase catalytic subunit: PDM28_05045.
* N-(L-Arginino)succinate => Fumarate. N-(L-Arginino)succinate <=> Fumarate + L-Arginine (R01086, EC 4.3.2.1). Catalysed by argininosuccinate lyase: argH (PDM28_12590).
